Malonyl-CoA biosynthesis in Actinomadura latina

Class: Lipid metabolism. Proteins placed by automatic annotation (unreviewed entries).

Other members. Genes: HGB48_33025 (A0A846ZER4)
